CTP biosynthesis via salvage pathway in Apostichopus japonicus

Class: Pyrimidine metabolism. Proteins placed by automatic annotation (unreviewed entries).

Sub-pathway: CTP from cytidine
Step 1 of 3: uridine/cytidine kinase (EC 2.7.1.48). Genes: BSL78_16625 (A0A2G8KER1)
  uridine + ATP = UMP + ADP + H(+) [RHEA:16825]
  cytidine + ATP = CMP + ADP + H(+) [RHEA:24674]

Not placed at a step:
Other members. Genes: BSL78_17314 (A0A2G8KCS7), BSL78_11304 (A0A2G8KV44)
